Organism: Phaseolus vulgaris
Source: PlantRegMap
Method: promoter motif matches that lie in conserved elements or pass the FunTFBS conservation filter

Targets with a functional binding site (FunTFBS) (27):
Phvul.001G085200, Phvul.001G155900, Phvul.002G000700, Phvul.002G017200, Phvul.002G118000, Phvul.003G135400, Phvul.003G150400, Phvul.003G176200, Phvul.003G188700, Phvul.003G206700, Phvul.003G229700, Phvul.004G143600, Phvul.005G020100, Phvul.005G020200, Phvul.006G034900, Phvul.006G115700, Phvul.006G149700, Phvul.008G036200, Phvul.008G053500, Phvul.008G115500, Phvul.008G119600, Phvul.008G219700, Phvul.009G033600, Phvul.010G008600, Phvul.011G012800,
Phvul.011G020400, Phvul.011G147800

Targets with a motif in a conserved element (89):
Phvul.001G112200, Phvul.001G203300, Phvul.001G224600, Phvul.001G227900, Phvul.001G242100, Phvul.001G253500, Phvul.002G066800, Phvul.002G086600, Phvul.002G112500, Phvul.002G131600, Phvul.002G159100, Phvul.002G206500, Phvul.002G269400, Phvul.002G273100, Phvul.002G300600, Phvul.003G061200, Phvul.003G061900, Phvul.003G130700, Phvul.003G154100, Phvul.003G160200, Phvul.003G169200, Phvul.003G201600, Phvul.003G243800, Phvul.003G249800, Phvul.003G262200,
Phvul.003G264600, Phvul.003G291200, Phvul.004G008500, Phvul.004G020500, Phvul.004G079500, Phvul.004G091300, Phvul.004G121600, Phvul.004G158800, Phvul.005G027300, Phvul.005G031900, Phvul.005G047300, Phvul.005G083700, Phvul.005G091100, Phvul.005G105900, Phvul.005G124900, Phvul.006G033600, Phvul.006G150300, Phvul.006G162000, Phvul.006G174500, Phvul.006G214200, Phvul.007G046800, Phvul.007G066500, Phvul.007G091500, Phvul.007G091600, Phvul.007G092200,
Phvul.007G107700, Phvul.007G117200, Phvul.007G135900, Phvul.007G166200, Phvul.007G166500, Phvul.007G185100, Phvul.008G050400, Phvul.008G054400, Phvul.008G085400, Phvul.008G108900, Phvul.008G118700, Phvul.008G164000, Phvul.008G232700, Phvul.008G259700, Phvul.008G270000, Phvul.008G284100, Phvul.008G289700, Phvul.009G004200, Phvul.009G061900, Phvul.009G094900, Phvul.009G123700, Phvul.009G168600, Phvul.009G186200, Phvul.009G221400, Phvul.009G230300,
Phvul.010G019900, Phvul.010G046000, Phvul.010G046200, Phvul.010G068300, Phvul.010G075500, Phvul.010G107800, Phvul.010G133600, Phvul.010G148800, Phvul.010G165600, Phvul.011G010500, Phvul.011G027700, Phvul.011G045500, Phvul.011G113900, Phvul.011G127700

Regulon: Phvul.003G013600 targets
